UDP-alpha-D-glucuronate biosynthesis in Aquimarina spongiae

Class: Nucleotide-sugar biosynthesis. Proteins placed by automatic annotation (unreviewed entries).

Sub-pathway: UDP-alpha-D-glucuronate from UDP-alpha-D-glucose
Step 1 of 1: UDP-glucose 6-dehydrogenase (EC 1.1.1.22). Genes: SAMN04488508_104162 (A0A1M6F9Q6)
  UDP-alpha-D-glucose + 2 NAD(+) + H2O = UDP-alpha-D-glucuronate + 2 NADH + 3 H(+) [RHEA:23596]
